One subsystem of EMBL GEMs Cupriavidus pauculus KF709, a genome-scale metabolic model of Cupriavidus pauculus KF709: 4 reactions and 3 genes.
The model file names no subsystems; reactions are grouped by the subsystem or pathway that their identifiers have in BiGG, VMH, KEGG or MetaCyc, so a group may be only a fragment of its pathway.

reaction | equation | compartment | EC | gene rule | PMID
Nicotinate-mononucleotide adenylyltransferase | ATP + Deamino-NAD+ + L-Glutamine + H2O => AMP + L-Glutamate + H+ + Nicotinamide adenine dinucleotide + Diphosphate | cytosol | 6.3.5.1 | WP_061957550.1 | -
Nicotinamide ribonucleotide phosphohydrolase | H2O + NMN => Phosphate + N Ribosylnicotinamide C11H15N2O5 | cytosol | 3.1.3.5 | WP_061953376.1 or WP_061953537.1 | -
Nicotinate D-ribonucleotide synthase (ATP) | ATP + Nicotinate D-ribonucleoside => ADP + H+ + Nicotinate D-ribonucleotide | cytosol | 2.7.1.173 | WP_061953376.1 or WP_061953537.1 | -
5'-nucleotidase | H2O + Nicotinate D-ribonucleotide => Phosphate + Nicotinate D-ribonucleoside | cytosol | 3.1.3.5 | - | -

Subsystem: NAD Metabolism